Chlorocyclohexane and chlorobenzene degradation - Chromobacterium subtsugae
KEGG pathway csut00361
Organism: Chromobacterium subtsugae (Prokaryotes > Bacteria > Betaproteobacteria > Chromobacterium)
Derived from the reference map by orthology, which does not show that the pathway is active here.
Only part of this genome's gene assignments is listed here.
Class: Metabolism > Xenobiotics biodegradation and metabolism

[Reactions]
2,5-Dichloro-carboxymethylenebut-2-en-4-olide => 2,5-Dichloro-4-oxohex-2-enedioate. 2,5-Dichloro-carboxymethylenebut-2-en-4-olide + H2O <=> 2,5-Dichloro-4-oxohex-2-enedioate (R06835, EC 3.1.1.45). Catalysed by carboxymethylenebutenolidase: U6115_08335.
cis-2-Chloro-4-carboxymethylenebut-2-en-1,4-olide => 2-Chloromaleylacetate. cis-2-Chloro-4-carboxymethylenebut-2-en-1,4-olide + H2O <=> 2-Chloromaleylacetate (R05511, EC 3.1.1.45). Catalysed by carboxymethylenebutenolidase: U6115_08335.
trans-4-Carboxymethylenebut-2-en-4-olide => 2-Maleylacetate. trans-4-Carboxymethylenebut-2-en-4-olide + H2O <=> 2-Maleylacetate (R06838, EC 3.1.1.45). Catalysed by carboxymethylenebutenolidase: U6115_08335.
cis-4-Carboxymethylenebut-2-en-4-olide => 2-Maleylacetate. cis-4-Carboxymethylenebut-2-en-4-olide + H2O <=> 2-Maleylacetate (R03893, EC 3.1.1.45). Catalysed by carboxymethylenebutenolidase: U6115_08335.
Protoanemonin => cis-Acetylacrylate. Protoanemonin + H2O <=> cis-Acetylacrylate (R05510, EC 3.1.1.45). Catalysed by carboxymethylenebutenolidase: U6115_08335.
4-Chlorocatechol => 5-Chloro-2-hydroxymuconic semialdehyde. 4-Chlorocatechol + Oxygen <=> 5-Chloro-2-hydroxymuconic semialdehyde (R05406, EC 1.13.11.2). Catalysed by catechol 2,3-dioxygenase: U6115_10305.
2,3,5-Trichlorodienelactone => 2,3,5-Trichloromaleylacetate. 2,3,5-Trichlorodienelactone + H2O <=> 2,3,5-Trichloromaleylacetate (R09136, EC 3.1.1.45). Catalysed by carboxymethylenebutenolidase: U6115_08335.
